# Cellular respiration > glycolysis > methylglyoxal degradation > glutathione-independent glyoxalase (GLY-III)

Organism: Helianthus annuus
Source: MapMan bin assignment (PLAZA 5.0)

Genes assigned to this bin (1):
- HanXRQChr15g0493441

Identifier: 2.1.2.3
Parent bin: Cellular respiration > glycolysis > methylglyoxal degradation
